Organism: Methylobrevis pamukkalensis. Proteins placed by automatic annotation (unreviewed entries).

Sub-pathway: D-glyceraldehyde 3-phosphate and glycerone phosphate from D-glucose
Step 2 of 4: glucose-6-phosphate isomerase (EC 5.3.1.9). Genes: pgi (A6302_02768, A0A1E3H0X0)
  alpha-D-glucose 6-phosphate = beta-D-fructose 6-phosphate [RHEA:11816]
Step 4 of 4: fructose-bisphosphate aldolase (EC 4.1.2.13). Genes: fda (A6302_02751, A0A1E3H1A7)
  beta-D-fructose 1,6-bisphosphate = D-glyceraldehyde 3-phosphate + dihydroxyacetone phosphate [RHEA:14729]

Sub-pathway: D-glyceraldehyde 3-phosphate from glycerone phosphate
Step 1 of 1: triose-phosphate isomerase (EC 5.3.1.1). Genes: tpiA (A6302_03925, A0A1E3GXK1)
  D-glyceraldehyde 3-phosphate = dihydroxyacetone phosphate [RHEA:18585]

Sub-pathway: pyruvate from D-glyceraldehyde 3-phosphate
Step 2 of 5: phosphoglycerate kinase (EC 2.7.2.3). Genes: pgk (A6302_02645, A0A1E3H137)
  (2R)-3-phosphoglycerate + ATP = (2R)-3-phospho-glyceroyl phosphate + ADP [RHEA:14801]
Step 3 of 5: phosphoglycerate mutase (2,3-diphosphoglycerate-dependent) (EC 5.4.2.11); phosphoglycerate mutase (2,3-diphosphoglycerate-independent) (EC 5.4.2.12). Genes: gpmA (A6302_02193, A0A1E3H2G5)
  (2R)-2-phosphoglycerate = (2R)-3-phosphoglycerate [RHEA:15901]
Step 4 of 5: phosphopyruvate hydratase (EC 4.2.1.11). Genes: eno (A6302_01541, A0A1E3H461)
  (2R)-2-phosphoglycerate = phosphoenolpyruvate + H2O [RHEA:10164]
Step 5 of 5: pyruvate kinase (EC 2.7.1.40). Genes: ttuE (A6302_03548, A0A1E3GYH9)
  pyruvate + ATP = phosphoenolpyruvate + ADP + H(+) [RHEA:18157]

Pathway: glycolysis (carbohydrate degradation) in Methylobrevis pamukkalensis.
